# Pancreatic cancer - Mus musculus (house mouse)
KEGG pathway mmu05212
Organism: Mus musculus (house mouse) (Eukaryotes > Animals > Mammals > Rodents)
Class: Human Diseases > Cancers

Infiltrating ductal adenocarcinoma is the most common malignancy of the pancreas. When most investigators use the term 'pancreatic cancer' they are referring to pancreatic ductal adenocarcinoma (PDA). Normal duct epithelium progresses to infiltrating cancer through a series of histologically defined precursors (PanINs). The overexpression of HER-2/neu and activating point mutations in the K-ras gene occur early, inactivation of the p16 gene at an intermediate stage, and the inactivation of p53, SMAD4, and BRCA2 occur relatively late. Activated K-ras engages multiple effector pathways.  Although EGF receptors are conventionally regarded as upstream activators of RAS proteins, they can also act as RAS signal transducers via RAS-induced autocrine activation of the EGFR family ligands. Moreover, PDA shows extensive genomic instability and aneuploidy. Telomere attrition and mutations in p53 and BRCA2 are likely to contribute to these phenotypes. Inactivation of the SMAD4 tumour suppressor gene leads to loss of the inhibitory influence of the transforming growth factor-beta signalling pathway.

Interactions and regulation
  Key: -> activation, -| inhibition, => induced expression, =| repressed expression, --- binding, -+- dissociation, ..> indirect effect, -/- lost interaction, ... state change.
  Kras -> Pik3ca group (Pik3ca, Pik3cd, Pik3r1, Pik3r2, Pik3r3, Pik3cb); Braf/Raf1/Araf; Ralgds
  Braf/Raf1/Araf -> Map2k1 (phosphorylation)
  Map2k1 -> Mapk1/Mapk3; Mapk10/Mapk8/Mapk9 (phosphorylation)
  Ralgds -> Rala/Ralb
  Rala/Ralb -> Ralbp1; Pld1/Pld2
  Pld1/Pld2 -> Phosphatidate
  Ralbp1 -| Cdc42 group (Cdc42, Rac3, Rac1, Rac2)
  Phosphatidylinositol-3,4,5-trisphosphate -> Pik3ca group; Arhgef6; Akt1/Akt2/Akt3
  Arhgef6 -> Rac3/Rac1/Rac2
  Rac3/Rac1/Rac2 -> Nfkb1/Rela
  Akt1/Akt2/Akt3 -> Chuk/Ikbkb/Ikbkg (phosphorylation)
  Akt1/Akt2/Akt3 -| Bad; Casp9 (phosphorylation)
  Bad -| Bcl2l1
  Chuk/Ikbkb/Ikbkg -> Nfkb1/Rela
  Tgfa -> Egfr
  Egfr --- Erbb2
  Egf -> Egfr
  the complex of Erbb2 + Egfr -> Jak1
  the complex of Erbb2 + Egfr ..> Pik3ca group
  Pik3ca group -> Phosphatidylinositol-3,4,5-trisphosphate
  Akt1/Akt2/Akt3 -> Bcl2l1
  Akt1/Akt2/Akt3 ..> Nfkb1/Rela
  Akt1/Akt2/Akt3 -> Mtor (phosphorylation)
  Mtor -> Rps6kb2/Rps6kb1
  Nfkb1/Rela => Vegfa
  Jak1 -> Stat3; Stat1 (phosphorylation)
  Stat1 => Vegfa
  Stat3 => Vegfa
  Cdkn2a -+- Cdk4/Cdk6 (missing interaction)
  Cdk4/Cdk6 --- Ccnd1
  Trp53 -/- Cdkn1a; Gadd45a/Gadd45b/Gadd45g; Bax; Bak1; Ddb2; Polk
  the complex of Cdk4/Cdk6 + Ccnd1 phosphorylates Rb1
  Rb1 -+- E2f1/E2f3/E2f2
  Tgfb1/Tgfb2/Tgfb3 -> the complex of Tgfbr1 + Tgfbr2
  the complex of Tgfbr1 + Tgfbr2 -> Smad2/Smad3 (phosphorylation)
  Smad2/Smad3 --- Smad4
  Tgfbr1 --- Tgfbr2
  Brca2 --- Rad51

Genes
  Ddb2 (107986): DNA damage-binding protein 2 isoform 1 [K10140]
  Braf (109880): serine/threonine-protein kinase B-raf [K04365; EC 2.7.11.1]
  Raf1 (110157): RAF proto-oncogene serine/threonine-protein kinase isoform 1 [K04366; EC 2.7.11.1]
  Akt1 (11651): RAC-alpha serine/threonine-protein kinase isoform 1 [K04456; EC 2.7.11.1]
  Akt2 (11652): RAC-beta serine/threonine-protein kinase [K04456; EC 2.7.11.1]
  Araf (11836): serine/threonine-protein kinase A-Raf isoform 1 [K08845; EC 2.7.11.1]
  Bad (12015): bcl2-associated agonist of cell death isoform 1 [K02158]
  Bak1 (12018): bcl-2 homologous antagonist/killer [K14021]
  Bax (12028): apoptosis regulator BAX isoform 1 [K02159]
  Bcl2l1 (12048): bcl-2-like protein 1 isoform a [K04570]
  Brca2 (12190): breast cancer type 2 susceptibility protein homolog [K08775]
  Casp9 (12371): caspase-9 isoform 1 precursor [K04399; EC 3.4.22.62]
  Ccnd1 (12443): G1/S-specific cyclin-D1 isoform 2 [K04503]
  Cdc42 (12540): cell division control protein 42 homolog isoform 2 [K04393]
  Cdk4 (12567): cyclin-dependent kinase 4 isoform 1 [K02089; EC 2.7.11.22]
  Cdk6 (12571): cyclin-dependent kinase 6 [K02091; EC 2.7.11.22]
  Cdkn1a (12575): cyclin-dependent kinase inhibitor 1 [K06625]
  Cdkn2a (12578): cyclin-dependent kinase inhibitor 2A isoform p19ARF [K06621]
  Chuk (12675): inhibitor of nuclear factor kappa-B kinase subunit alpha isoform 2 [K04467; EC 2.7.11.10]
  Gadd45a (13197): growth arrest and DNA damage-inducible protein GADD45 alpha [K04402]
  E2f1 (13555): transcription factor E2F1 isoform a [K17454]
  E2f3 (13557): transcription factor E2F3 isoform E2f3a [K06620]
  Egf (13645): pro-epidermal growth factor isoform 1 preproprotein [K04357]
  Egfr (13649): epidermal growth factor receptor isoform 1 precursor [K04361; EC 2.7.10.1]
  Erbb2 (13866): receptor tyrosine-protein kinase erbB-2 precursor [K05083; EC 2.7.10.1]
  Ikbkb (16150): inhibitor of nuclear factor kappa-B kinase subunit beta isoform 1 [K07209; EC 2.7.11.10]
  Ikbkg (16151): NF-kappa-B essential modulator isoform 1 [K07210]
  Jak1 (16451): tyrosine-protein kinase JAK1 isoform 2 [K11217; EC 2.7.10.2]
  Kras (16653): GTPase KRas isoform 2 [K07827]
  Rac3 (170758): ras-related C3 botulinum toxin substrate 3 [K07861]
  Smad2 (17126): mothers against decapentaplegic homolog 2 isoform 1 [K04500]
  Smad3 (17127): mothers against decapentaplegic homolog 3 [K04500, K23605]
  Smad4 (17128): mothers against decapentaplegic homolog 4 isoform 1 [K04501]
  Gadd45b (17873): growth arrest and DNA damage-inducible protein GADD45 beta [K04402]
  Nfkb1 (18033): nuclear factor NF-kappa-B p105 subunit isoform 1 [K02580]
  Pik3ca (18706): phosphatidylinositol 4,5-bisphosphate 3-kinase catalytic subunit alpha isoform [K00922; EC 2.7.1.153]
  Pik3cd (18707): phosphatidylinositol 4,5-bisphosphate 3-kinase catalytic subunit delta isoform isoform a [K00922; EC 2.7.1.153]
  Pik3r1 (18708): phosphatidylinositol 3-kinase regulatory subunit alpha isoform 2 [K02649]
  Pik3r2 (18709): phosphatidylinositol 3-kinase regulatory subunit beta isoform 1 [K02649]
  Pik3r3 (18710): phosphatidylinositol 3-kinase regulatory subunit gamma isoform 1 [K02649]
  Pld1 (18805): phospholipase D1 isoform 1 [K01115; EC 3.1.4.4]
  Pld2 (18806): phospholipase D2 isoform 2 [K01115; EC 3.1.4.4]
  Rac1 (19353): ras-related C3 botulinum toxin substrate 1 isoform 2 [K04392]
  Rac2 (19354): ras-related C3 botulinum toxin substrate 2 [K07860]
  Rad51 (19361): DNA repair protein RAD51 homolog 1 [K04482]
  Rb1 (19645): retinoblastoma-associated protein [K06618]
  Rela (19697): transcription factor p65 isoform 1 [K04735]
  Ralgds (19730): ral guanine nucleotide dissociation stimulator isoform 3 [K08732]
  Ralbp1 (19765): ralA-binding protein 1 [K08773]
  Stat1 (20846): signal transducer and activator of transcription 1 isoform 1 [K11220]
  Stat3 (20848): signal transducer and activator of transcription 3 isoform 1 [K04692]
  Tgfa (21802): protransforming growth factor alpha isoform 1 preproprotein [K08774]
  Tgfb1 (21803): transforming growth factor beta-1 proprotein preproprotein [K13375]
  Tgfb2 (21808): transforming growth factor beta-2 proprotein isoform 1 preproprotein [K13376]
  Tgfb3 (21809): transforming growth factor beta-3 proprotein precursor [K13377]
  Tgfbr1 (21812): TGF-beta receptor type-1 isoform 1 precursor [K04674; EC 2.7.11.30]
  Tgfbr2 (21813): TGF-beta receptor type-2 isoform 2 precursor [K04388; EC 2.7.11.30]
  Trp53 (22059): cellular tumor antigen p53 isoform a [K04451]
  Vegfa (22339): vascular endothelial growth factor A, long form isoform 1 [K05448]
  Akt3 (23797): RAC-gamma serine/threonine-protein kinase [K04456; EC 2.7.11.1]
  Gadd45g (23882): growth arrest and DNA damage-inducible protein GADD45 gamma [K04402]
  E2f2 (242705): transcription factor E2F2 isoform 1 [K09389]
  Map2k1 (26395): dual specificity mitogen-activated protein kinase kinase 1 isoform 1 [K04368; EC 2.7.12.2]
  Mapk1 (26413): mitogen-activated protein kinase 1 [K04371; EC 2.7.11.24]
  Mapk10 (26414): mitogen-activated protein kinase 10 isoform 1 [K04440; EC 2.7.11.24]
  Mapk3 (26417): mitogen-activated protein kinase 3 [K04371; EC 2.7.11.24]
  Mapk8 (26419): mitogen-activated protein kinase 8 isoform 1 [K04440; EC 2.7.11.24]
  Mapk9 (26420): mitogen-activated protein kinase 9 isoform beta2 [K04440; EC 2.7.11.24]
  Polk (27015): DNA polymerase kappa isoform a [K03511; EC 2.7.7.7]
  Rala (56044): ras-related protein Ral-A [K07834]
  Mtor (56717): serine/threonine-protein kinase mTOR [K07203; EC 2.7.11.1]
  Rps6kb2 (58988): ribosomal protein S6 kinase beta-2 [K04688; EC 2.7.11.1]
  Ralb (64143): ras-related protein Ral-B [K07835]
  Rps6kb1 (72508): ribosomal protein S6 kinase beta-1 isoform 1 [K04688; EC 2.7.11.1]
  Arhgef6 (73341): rho guanine nucleotide exchange factor 6 isoform 1 [K05729]
  Pik3cb (74769): phosphatidylinositol 4,5-bisphosphate 3-kinase catalytic subunit beta isoform [K00922; EC 2.7.1.153]

Compounds on the reference map, across all species
Phosphatidate; Phosphatidylinositol-3,4,5-trisphosphate

References
  Von Hoff D et al. Pancreatic cancer Jones and Bartlett publishers (2005)
  Niitsu Y and Yokota J (ed). [Oncogenes and Tumor Suppressor Genes for Medical Oncologist] (In Japanese) Nankodo (1999) [Japanese]
  Bardeesy N and DePinho RA. Pancreatic cancer biology and genetics. Nat Rev Cancer 2:897-909 (2002) doi:10.1038/nrc949
  Bardeesy N et al. The genetics of pancreatic adenocarcinoma: a roadmap for a mouse model. Semin Cancer Biol 11:201-18 (2001) doi:10.1006/scbi.2000.0371
  Cowgill SM and Muscarella P. The genetics of pancreatic cancer. Am J Surg 186:279-86 (2003) doi:10.1016/S0002-9610(03)00226-5
  Hezel AF et al. Genetics and biology of pancreatic ductal adenocarcinoma. Genes Dev 20:1218-49 (2006) doi:10.1101/gad.1415606
  Shields JM et al. Understanding Ras: 'it ain't over 'til it's over'. Trends Cell Biol 10:147-54 (2000) doi:10.1016/S0962-8924(00)01740-2
  Holbro T et al. The ErbB receptors and their role in cancer progression. Exp Cell Res 284:99-110 (2003) doi:10.1016/S0014-4827(02)00099-X
  Marmor MD et al. Signal transduction and oncogenesis by ErbB/HER receptors. Int J Radiat Oncol Biol Phys 58:903-13 (2004) doi:10.1016/j.ijrobp.2003.06.002
  DeArmond D et al. Autocrine-mediated ErbB-2 kinase activation of STAT3 is required for growth factor independence of pancreatic cancer cell lines. Oncogene 22:7781-95 (2003) doi:10.1038/sj.onc.1206966
  Wei D et al. Stat3 activation regulates the expression of vascular endothelial growth factor and human pancreatic cancer angiogenesis and metastasis. Oncogene 22:319-29 (2003) doi:10.1038/sj.onc.1206122
  Toyonaga T et al. Blockade of constitutively activated Janus kinase/signal transducer and activator of transcription-3 pathway inhibits growth of human pancreatic cancer. Cancer Lett 201:107-16 (2003) doi:10.1016/S0304-3835(03)00482-8
  Schmid RM. Genetic basis of pancreatic cancer. Best Pract Res Clin Gastroenterol 16:421-33 (2002) doi:10.1053/bega.2002.0316
  Elliott RL and Blobe GC. Role of transforming growth factor Beta in human cancer. J Clin Oncol 23:2078-93 (2005) doi:10.1200/JCO.2005.02.047
  Rudkin TM and Foulkes WD. BRCA2: breaks, mistakes and failed separations. Trends Mol Med 11:145-8 (2005) doi:10.1016/j.molmed.2005.02.003
  Venkitaraman AR. Functions of BRCA1 and BRCA2 in the biological response to DNA damage. J Cell Sci 114:3591-8 (2001)
  Chang Z et al. Deciphering the mechanisms of tumorigenesis in human pancreatic ductal epithelial cells. Clin Cancer Res 19:549-59 (2013) doi:10.1158/1078-0432.CCR-12-0032
